Lipoprotein biosynthesis (N-acyl transfer) in Spirilliplanes yamanashiensis

Class: Protein modification. Proteins placed by automatic annotation (unreviewed entries).

Member: apolipoprotein N-acyltransferase (EC 2.3.1.269). Genes: lnt_1 (Sya03_40510, A0A8J3YAW5), lnt_2 (Sya03_59510, A0A8J4DMV6)
  N-terminal S-1,2-diacyl-sn-glyceryl-L-cysteinyl-[lipoprotein] + a glycerophospholipid = N-acyl-S-1,2-diacyl-sn-glyceryl-L-cysteinyl-[lipoprotein] + a 2-acyl-sn-glycero-3-phospholipid + H(+) [RHEA:48228]
